D-glucarate degradation in Paracoccus liaowanqingii

Class: Carbohydrate acid metabolism. Proteins placed by automatic annotation (unreviewed entries).

Sub-pathway: 2,5-dioxopentanoate from D-glucarate
Step 2 of 2: 5-dehydro-4-deoxyglucarate dehydratase (EC 4.2.1.41). Genes: E4L95_04785 (A0A4Z1CQR1)
  5-dehydro-4-deoxy-D-glucarate + H(+) = 2,5-dioxopentanoate + CO2 + H2O [RHEA:24608]
